One subsystem of AGORA2 Clostridium cocleatum ATCC 29902, a genome-scale metabolic model of Clostridium cocleatum ATCC 29902, version 2.01: 4 reactions and 4 genes.

- D-Arabinose 5-phosphate + Water + Phosphoenolpyruvate <=> 3-Deoxy-D-manno-octulosonate 8-phosphate + hydrogenphosphate in the cytosol. 3-deoxy-D-manno-octulosonic-acid 8-phosphate synthease, reversible (EC 2.5.1.55), encoded by kdsA [BMW96_RS03070]. MetaNetX MNXR3176.
- Water + 3-Deoxy-D-manno-octulosonate 8-phosphate => 3-Deoxy-D-manno-2-octulosonate + hydrogenphosphate in the cytosol. 3-deoxy-manno-octulosonate-8-phosphatase (EC 3.1.3.45), encoded by BMW96_RS03080. MetaNetX MNXR3175.
- CTP + 3-Deoxy-D-manno-2-octulosonate => CMP-3-deoxy-D-manno-octulosonate + Diphosphate in the cytosol. 3-deoxy-manno-octulosonate cytidylyltransferase (EC 2.7.7.38), encoded by BMW96_RS03065. MetaNetX MNXR69298.
- dTDP-4-dehydro-6-deoxy-L-mannose(2-) + proton + Nicotinamide adenine dinucleotide phosphate - reduced <=> dTDP-L-rhamnose + Nicotinamide adenine dinucleotide phosphate in the cytosol. dTDP-4-dehydrorhamnose reductase, reversible (EC 1.1.1.133), encoded by rfbD [BMW96_RS04400] or rfbD [BMW96_RS07610]. MetaNetX MNXR69950.

Subsystem: Lipopolysaccharide biosynthesis